Organism: Gordonia malaquae NBRC 108250. Proteins placed by automatic annotation (unreviewed entries).

Member: trehalose-phosphatase (EC 3.1.3.12). Genes: otsB (GM1_026_00490, M3THU8)
  alpha,alpha-trehalose 6-phosphate + H2O = alpha,alpha-trehalose + phosphate [RHEA:23420]

Pathway: trehalose biosynthesis (glycan biosynthesis) in Gordonia malaquae NBRC 108250.
